Organism: Galliscardovia ingluviei. Proteins placed by automatic annotation (unreviewed entries).

Sub-pathway: glycine from L-serine
Step 1 of 1: glycine hydroxymethyltransferase (EC 2.1.2.1). Genes: glyA (GCM10007377_04430, A0A8J3EXG3)
  (6R)-5,10-methylene-5,6,7,8-tetrahydrofolate + glycine + H2O = (6S)-5,6,7,8-tetrahydrofolate + L-serine [RHEA:15481]

Pathway: glycine biosynthesis (amino-acid biosynthesis) in Galliscardovia ingluviei.
